Ethylene biosynthesis via 2-oxoglutarate in Pseudomonas graminis

Class: Alkene biosynthesis. Proteins placed by automatic annotation (unreviewed entries).

Other members. Genes: FX982_02326 (A0A6M8MS93)
